Regulon: LOC105049977 targets
Species: Elaeis guineensis
Database: PlantRegMap
Product: transcription factor MYB80
Method: promoter scan with the factor's binding motif, no further support

Genes with the motif in their promoter (384):
LOC105060132, LOC105061525, LOC105050336, LOC105057909, LOC105039059, LOC105034469, LOC105045026, LOC105034409, LOC105037426, LOC105054494, LOC105060268, LOC105046539, LOC105057706, LOC105060346, LOC105052713, LOC105040366, LOC105038154, LOC105043462, LOC105044161, LOC105039354, TRNAA-CGC, LOC105059880, LOC105054780, LOC105048119, LOC105061555,
LOC105043287, LOC105034419, LOC105046641, LOC105048147, LOC105056190, LOC105048311, LOC105032248, LOC105049879, LOC105034903, LOC105038629, LOC105048685, LOC105049042, LOC105039090, LOC105061221, LOC105048825, LOC105043144, LOC105042825, LOC105041289, LOC105050576, LOC105033061, LOC105051319, LOC105047716, LOC105060445, LOC105044774, LOC105049822,
LOC105037393, LOC105048553, LOC105055373, LOC105045751, LOC105044315, LOC105046404, LOC105041252, LOC105032889, LOC105035984, LOC105061258, LOC105036745, LOC105034481, LOC105054251, LOC105057395, LOC105056839, TRNAL-UAA, LOC105040444, LOC105060198, LOC105031971, LOC105056907, LOC105059062, LOC105041816, LOC105054524, LOC105053319, LOC105060358,
LOC105044635, LOC105040610, LOC105039153, LOC105050851, LOC105060240, LOC105039974, LOC105058651, LOC105047869, LOC105055639, LOC105033666, LOC105059758, LOC105059881, LOC105047154, LOC105048759, LOC105036567, LOC105048503, LOC105051004, LOC105044989, LOC105038574, LOC105042673, LOC105047466, LOC105052289, LOC105043373, LOC105046300, LOC105047909,
LOC105050320, LOC105037270, LOC105054504, LOC105045750, LOC105046364, LOC105054642, LOC105057315, LOC105050751, LOC105042167, LOC105056163, TRNAS-UGA, LOC105038561, LOC105041433, LOC105045968, LOC105039523, LOC105045303, LOC105039551, LOC105049522, LOC105034872, LOC105032473, LOC105046968, LOC105050332, LOC105049798, LOC105047416, LOC105047204,
LOC105043950, LOC105043122, LOC105050010, LOC105036977, LOC105050007, LOC105034904, LOC105057204, LOC105044032, LOC105039053, LOC105058717, LOC105037104, LOC105056411, LOC105033214, LOC105056837, LOC105053596, LOC105038852, LOC105042136, LOC105042496, LOC105035081, LOC105054081, LOC105038283, LOC105049311, LOC105052681, LOC105048236, LOC105050218,
LOC105061298, LOC105035829, LOC105045783, LOC105035383, LOC105051302, LOC105058792, LOC105051533, LOC105061550, LOC105039385, LOC105057199, LOC105044250, LOC105058484, LOC105054083, LOC105035230, LOC105034817, LOC105055315, LOC105047347, LOC105045264, LOC105040248, LOC105057964, LOC105048075, LOC105050492, TRNAI-UAU, LOC105055135, LOC105039543,
LOC105051204, LOC105044939, LOC105055952, LOC105053149, TRNAQ-CUG, LOC105038155, LOC105058450, LOC105034792, LOC105048152, LOC105052596, LOC105051720, LOC105055343, LOC105040561, LOC105041156, LOC105031981, LOC105059669, LOC105045507, LOC105054675, LOC105048387, LOC105037843, LOC105043511, LOC105048806, LOC105037652, LOC105038485, LOC105054338,
LOC105058317, LOC105054279, LOC105035382, LOC105053915, LOC105054806, LOC105061542, LOC105051745, LOC105036747, LOC105060746, LOC105040980, LOC105056668, LOC105046634, LOC105036606, LOC105054559, LOC105052903, LOC105033767, LOC105052987, LOC105052523, LOC105043538, LOC105058274, LOC105040087, LOC105045414, LOC105044793, LOC105047287, LOC105046989,
LOC105043509, LOC105045265, LOC105042484, LOC105050819, LOC105050708, LOC105045587, LOC105041614, LOC105048270, LOC105043597, LOC105034590, LOC105048585, LOC105033366, LOC105052426, LOC105049916, LOC105048233, LOC105048064, LOC105041330, LOC105035232, LOC105048888, LOC105032593, LOC105058318, LOC105057728, LOC105055007, LOC105034324, LOC105054650,
LOC105059539, LOC105060579, LOC105034041, LOC105060657, LOC105047663, LOC105033187, LOC105035582, LOC105058870, LOC105049598, LOC105038181, LOC105044289, LOC105039347, LOC105046499, LOC105049533, LOC105044264, LOC105055850, LOC105053678, LOC105033338, LOC105061537, LOC105041657, LOC105032365, LOC105038539, LOC105038343, LOC105045130, LOC105047260,
LOC105059071, LOC105057790, LOC105048191, LOC105055635, LOC105050479, LOC105039129, LOC105050972, LOC105060914, LOC105044805, LOC105058756, LOC105052996, LOC105056007, LOC105037908, LOC105049711, LOC105036003, LOC105053309, LOC105043354, LOC105057198, LOC105045519, LOC105058765, LOC105036212, LOC105053630, LOC105057734, LOC105049362, LOC105035644,
LOC105057073, LOC105041143, LOC105058225, LOC105040563, TRNAK-UUU, LOC105036565, LOC105046319, LOC105054287, LOC105039961, LOC105035641, LOC105032362, LOC105044177, LOC105053991, LOC105043040, LOC105060755, LOC105055247, LOC105035739, LOC105059600, LOC105060458, LOC105052781, LOC105047244, LOC105060466, LOC105047362, LOC105060044, LOC105032247,
LOC105058383, LOC105054038, LOC105049870, LOC105049596, LOC105060985, LOC105058584, LOC105036807, LOC105056742, LOC105034267, LOC105053851, LOC105057265, LOC105061018, LOC105037078, LOC105049805, LOC105058486, LOC105046357, LOC105060196, LOC105037048, LOC105044382, LOC105050721, LOC105035260, LOC105041875, LOC105058605, LOC105059288, LOC105056297,
LOC105033006, LOC105060593, LOC105050634, LOC105058422, LOC105049183, LOC105037454, LOC105051241, LOC105050116, LOC105054030, LOC105033804, LOC105034024, LOC105044416, LOC105045824, LOC105034103, LOC105038467, LOC105056691, LOC105036005, LOC105053658, LOC105039528, LOC105046400, LOC105052110, LOC105037633, LOC105035778, LOC105045657, LOC105054288,
LOC105052244, LOC105039924, LOC105046197, LOC105038680, LOC105044994, LOC105051393, LOC105035414, LOC105049241, LOC105045570
